Organism: Scleropages formosus. Proteins placed by automatic annotation (unreviewed entries).

Member: N-acylneuraminate cytidylyltransferase (EC 2.7.7.43). Genes: cmas (A0A8C9QUU8)
  an N-acylneuraminate + CTP = a CMP-N-acyl-beta-neuraminate + diphosphate [RHEA:11344]
Member: CMP-N-acetylneuraminate monooxygenase (EC 1.14.18.2). Genes: cmah (A0A8C9SCB6)
  CMP-N-acetyl-beta-neuraminate + 2 Fe(II)-[cytochrome b5] + O2 + 2 H(+) = CMP-N-glycoloyl-beta-neuraminate + 2 Fe(III)-[cytochrome b5] + H2O [RHEA:16145]

Pathway: N-acetylneuraminate metabolism (amino-sugar metabolism) in Scleropages formosus.
